Phospholipid metabolism in Brucella gallinifaecis

Class: Lipid metabolism. Proteins placed by automatic annotation (unreviewed entries).

Member: acyl phosphate:glycerol-3-phosphate acyltransferase (EC 2.3.1.275). Genes: plsY (FHY56_01880, A0A502BVM6)
  an acyl phosphate + sn-glycerol 3-phosphate = a 1-acyl-sn-glycero-3-phosphate + phosphate [RHEA:34075]
Member: phosphate acyltransferase (EC 2.3.1.274). Genes: plsX (FHY56_10165, A0A502BLV8)
  a fatty acyl-[ACP] + phosphate = an acyl phosphate + holo-[ACP] [RHEA:42292]
